One subsystem of 16bestgem Pylaiella littoralis, a genome-scale metabolic model of Pylaiella littoralis: 5 reactions and 18 genes.

1. (R)-Mevalonate:NADP+ oxidoreductase (CoA acylating)
   2 NADP+ + CoA + (R)-mevalonate <-> 2 H+ + 2 NADPH + (S)-3-hydroxy-3-methylglutaryl-CoA  (cytosol)
   Genes: (P_littoralis_Contig70_53_1) or (P_littoralis_Contig70_45_7 and P_littoralis_Contig70_45_2)

2. (S)-3-Hydroxy-3-methylglutaryl-CoA acetoacetyl-CoA-lyase
   acetoacetyl-CoA + H2O + acetyl-CoA <-> H+ + CoA + (S)-3-hydroxy-3-methylglutaryl-CoA  (cytosol)
   Genes: (P_littoralis_Contig1_391_49) or (P_littoralis_Contig686_23_1) or (P_littoralis_Contig1091_10_3 and P_littoralis_Contig121_49_13) or (P_littoralis_Contig1091_10_3) or (P_littoralis_Contig121_49_13)

3. acetyl-CoA C-acetyltransferase
   2 acetyl-CoA <-> acetoacetyl-CoA + CoA  (cytosol)
   Genes: (P_littoralis_Contig209_10_1) or (P_littoralis_Contig153_4_4) or (P_littoralis_Contig308_5_4) or (P_littoralis_Contig71_67_1) or (P_littoralis_Contig1406_5_1) or (P_littoralis_Contig168_84_2) or (P_littoralis_Contig180_116_1)

4. ATP:isopentenyl phosphate phosphotransferase
   3-methylbut-3-en-1-yl phosphate + ATP <-> 3-methylbut-3-en-1-yl diphosphate + ADP  (cytosol)
   Genes: P_littoralis_Contig8_100_1

5. Isopentenyl-diphosphate delta3-delta2-isomerase
   3-methylbut-3-en-1-yl diphosphate <-> prenyl diphosphate  (cytosol)
   Genes: (P_littoralis_Contig133_79_1) or (P_littoralis_Contig131_1_1) or (P_littoralis_Contig693_18_1)

Subsystem: mevalonate pathway III (archaea)